Glutathione metabolism in Comamonas thiooxydans

Class: Sulfur metabolism. Proteins placed by automatic annotation (unreviewed entries).

Member: glutathione gamma-glutamate hydrolase (EC 3.4.19.13); gamma-glutamyltransferase (EC 2.3.2.2). Genes: ggt (P608_23160, A0A0E3BRH0)
  glutathione + H2O = L-cysteinylglycine + L-glutamate [RHEA:28807]
  an N-terminal (5-L-glutamyl)-[peptide] + an alpha-amino acid = 5-L-glutamyl amino acid + an N-terminal L-alpha-aminoacyl-[peptide] [RHEA:23904]
  an S-substituted glutathione + H2O = an S-substituted L-cysteinylglycine + L-glutamate [RHEA:59468]
